Acetyl-CoA biosynthesis in Micromonospora krabiensis

Class: Metabolic intermediate biosynthesis. Proteins placed by automatic annotation (unreviewed entries).

Sub-pathway: acetyl-CoA from acetate
Step 1 of 2: acetate kinase (EC 2.7.2.1). Genes: ackA (GA0070620_5422, A0A1C3NBA9)
  acetate + ATP = acetyl phosphate + ADP [RHEA:11352]
Step 2 of 2: phosphate acetyltransferase (EC 2.3.1.8). Genes: GA0070620_5423 (A0A1C3NB93)
  acetyl-CoA + phosphate = acetyl phosphate + CoA [RHEA:19521]
